Nucleotide metabolism > pyrimidines > catabolism > pseudouridine catabolic pathway
Lolium perenne, MapMan bin assignment (PLAZA 5.0)

Identifier: 6.2.4.7
Parent bin: Nucleotide metabolism > pyrimidines > catabolism
Child terms with annotated genes: Nucleotide metabolism > pyrimidines > catabolism > pseudouridine catabolic pathway > pseudouridine kinase (PUKI) (1); Nucleotide metabolism > pyrimidines > catabolism > pseudouridine catabolic pathway > pseudouridine monophosphate glycosylase (PUMY) (1)

Nucleotide metabolism > pyrimidines > catabolism > pseudouridine catabolic pathway > pseudouridine kinase (PUKI) (1):
V3.Lp_chr4_0G17076

Nucleotide metabolism > pyrimidines > catabolism > pseudouridine catabolic pathway > pseudouridine monophosphate glycosylase (PUMY) (1):
- V3.Lp_chr5_0G10940
